Organism: Spiroplasma floricola 23-6. Proteins placed by automatic annotation (unreviewed entries).

Member: glycine hydroxymethyltransferase (EC 2.1.2.1). Genes: glyA (SFLOR_v1c00430, A0A2K8SCB3)
  (6R)-5,10-methylene-5,6,7,8-tetrahydrofolate + glycine + H2O = (6S)-5,6,7,8-tetrahydrofolate + L-serine [RHEA:15481]
Member: methylenetetrahydrofolate dehydrogenase (NADP(+)) (EC 1.5.1.5); methenyltetrahydrofolate cyclohydrolase (EC 3.5.4.9). Genes: folD (SFLOR_v1c01450, A0A2K8SCP3)
  (6R)-5,10-methylene-5,6,7,8-tetrahydrofolate + NADP(+) = (6R)-5,10-methenyltetrahydrofolate + NADPH [RHEA:22812]
  (6R)-5,10-methenyltetrahydrofolate + H2O = (6R)-10-formyltetrahydrofolate + H(+) [RHEA:23700]

Pathway: tetrahydrofolate interconversion (one-carbon metabolism) in Spiroplasma floricola 23-6.
